A KEGG organism pathway
Organism: Pandoraea fibrosis (Prokaryotes > Bacteria > Betaproteobacteria > Pandoraea)
The steps and any description are KEGG's general ones. This genome's genes are matched to them by orthology.

Reaction sequence 1 (genes listed for only part of it)
1) L-Glutamate => 4-Aminobutanoate. Reaction R00261. No gene is listed for this step.
2) 4-Aminobutanoate <=> Succinate semialdehyde. 4-Aminobutanoate + 2-Oxoglutarate <=> Succinate semialdehyde + L-Glutamate (R01648, EC 2.6.1.19). Catalysed by 4-aminobutyrate aminotransferase: gabT (PI93_020515).
3) Succinate semialdehyde => Succinate. Succinate semialdehyde + NAD+ + H2O <=> Succinate + NADH + H+ (R00713, EC 1.2.1.16). Catalysed by succinate-semialdehyde dehydrogenase / glutarate-semialdehyde dehydrogenase: PI93_008165, PI93_010475, PI93_018155, PI93_022540. Alternatively: Succinate semialdehyde + NADP+ + H2O <=> Succinate + NADPH + H+ (R00714, EC 1.2.1.16, 1.2.1.79). Catalysed by succinate-semialdehyde dehydrogenase / glutarate-semialdehyde dehydrogenase: PI93_008165, PI93_010475, PI93_018155, PI93_022540.

Further reactions
* L-Glutamate <=> Ammonia + 2-Oxoglutarate. L-Glutamate + NAD+ + H2O <=> 2-Oxoglutarate + Ammonia + NADH + H+ (R00243, EC 1.4.1.2, 1.4.1.3). Catalysed by glutamate dehydrogenase (NAD(P)+): PI93_004040; glutamate dehydrogenase: PI93_011290.
* L-Glutamate <=> Ammonia + 2-Oxoglutarate. L-Glutamate + NADP+ + H2O <=> 2-Oxoglutarate + Ammonia + NADPH + H+ (R00248, EC 1.4.1.13, 1.4.1.3, 1.4.1.4). Catalysed by glutamate dehydrogenase (NAD(P)+): PI93_004040; glutamate dehydrogenase (NADP+): PI93_000250; glutamate synthase (NADPH) large chain: PI93_005305; glutamate synthase (NADPH) small chain: gltD (PI93_005310).
* L-Glutamine + 2-Oxoglutarate => L-Glutamate. 2 L-Glutamate + NADP+ <=> L-Glutamine + 2-Oxoglutarate + NADPH + H+ (R00114, EC 1.4.1.13). Catalysed by glutamate synthase (NADPH) large chain: PI93_005305; glutamate synthase (NADPH) small chain: gltD.
* L-Glutamate => L-Glutamine. ATP + L-Glutamate + Ammonia <=> ADP + Orthophosphate + L-Glutamine (R00253, EC 6.3.1.2). Catalysed by glutamine synthetase: glnA (PI93_017305).
* L-Glutamine => Ammonia + L-Glutamate. L-Glutamine + H2O <=> L-Glutamate + Ammonia (R00256, EC 6.3.5.5). Catalysed by carbamoyl-phosphate synthase large subunit: carB (PI93_011520); carbamoyl-phosphate synthase small subunit: carA (PI93_011510).
* L-Glutamine => Carbamoyl phosphate. 2 ATP + L-Glutamine + HCO3- + H2O <=> 2 ADP + Orthophosphate + L-Glutamate + Carbamoyl phosphate (R00575, EC 6.3.5.5). Catalysed by carbamoyl-phosphate synthase large subunit: carB; carbamoyl-phosphate synthase small subunit: carA.
* L-Glutamine => D-Glucosamine 6-phosphate. L-Glutamine + D-Fructose 6-phosphate <=> L-Glutamate + D-Glucosamine 6-phosphate (R00768, EC 2.6.1.16). Catalysed by glutamine---fructose-6-phosphate transaminase (isomerizing): glmS (PI93_001550), glmS (PI93_019670).
* L-Glutamine => 5-Phosphoribosylamine. 5-Phosphoribosylamine + Diphosphate + L-Glutamate <=> L-Glutamine + 5-Phospho-alpha-D-ribose 1-diphosphate + H2O (R01072, EC 2.4.2.14). Catalysed by amidophosphoribosyltransferase: purF (PI93_018170).
* (S)-1-Pyrroline-5-carboxylate <=> L-Glutamate. (S)-1-Pyrroline-5-carboxylate + NAD+ + 2 H2O <=> L-Glutamate + NADH + H+ (R00707, EC 1.2.1.88). Catalysed by RHH-type transcriptional regulator, proline utilization regulon repressor / proline dehydrogenase / delta 1-pyrroline-5-carboxylate dehydrogenase: putA (PI93_023770).
* (S)-1-Pyrroline-5-carboxylate <=> L-Glutamate. (S)-1-Pyrroline-5-carboxylate + NADP+ + 2 H2O <=> L-Glutamate + NADPH + H+ (R00708, EC 1.2.1.88). Catalysed by RHH-type transcriptional regulator, proline utilization regulon repressor / proline dehydrogenase / delta 1-pyrroline-5-carboxylate dehydrogenase: putA.
* L-Alanine <=> Pyruvate. L-Alanine + 2-Oxoglutarate <=> Pyruvate + L-Glutamate (R00258, EC 2.6.1.2). Catalysed by alanine-synthesizing transaminase: PI93_016845.
* Pyruvate => L-Alanine. L-Alanine + NAD+ + H2O <=> Pyruvate + Ammonia + NADH + H+ (R00396, EC 1.4.1.1). Catalysed by alanine dehydrogenase: ald (PI93_019150).
* L-Alanine => Pyruvate. L-Alanine + Glyoxylate <=> Pyruvate + Glycine (R00369, EC 2.6.1.44). Catalysed by alanine-glyoxylate transaminase / serine-glyoxylate transaminase / serine-pyruvate transaminase: PI93_010495.
* L-Aspartate => Oxaloacetate. L-Aspartate + H2O + Oxygen <=> Oxaloacetate + Ammonia + Hydrogen peroxide (R00357, EC 1.4.3.16). Catalysed by L-aspartate oxidase: nadB (PI93_008805).
* L-Aspartate => L-Alanine. L-Aspartate <=> L-Alanine + CO2 (R00397, EC 4.1.1.12). Catalysed by aspartate 4-decarboxylase: PI93_020105.
* L-Asparagine => L-Aspartate. L-Asparagine + H2O <=> L-Aspartate + Ammonia (R00485, EC 3.5.1.1). Catalysed by L-asparaginase: PI93_012140, PI93_016965; L-asparaginase / beta-aspartyl-peptidase: PI93_020210.
* L-Aspartate <=> D-Aspartate (R00491, EC 5.1.1.13). Catalysed by aspartate racemase: PI93_011260.
* L-Aspartate => N6-(1,2-Dicarboxyethyl)-AMP. GTP + IMP + L-Aspartate <=> GDP + Orthophosphate + N6-(1,2-Dicarboxyethyl)-AMP (R01135, EC 6.3.4.4). Catalysed by adenylosuccinate synthase: PI93_002415, PI93_011855, PI93_017720.
* N6-(1,2-Dicarboxyethyl)-AMP => Fumarate. N6-(1,2-Dicarboxyethyl)-AMP <=> Fumarate + AMP (R01083, EC 4.3.2.2). Catalysed by adenylosuccinate lyase: purB (PI93_004370).
* L-Aspartate => N-Carbamoyl-L-aspartate. Carbamoyl phosphate + L-Aspartate <=> Orthophosphate + N-Carbamoyl-L-aspartate (R01397, EC 2.1.3.2). Catalysed by aspartate carbamoyltransferase catalytic subunit: PI93_007080, PI93_011025.
* L-Aspartate => N-(L-Arginino)succinate. ATP + L-Citrulline + L-Aspartate <=> AMP + Diphosphate + N-(L-Arginino)succinate (R01954, EC 6.3.4.5). Catalysed by argininosuccinate synthase: argG (PI93_001620).
* N-(L-Arginino)succinate => Fumarate. N-(L-Arginino)succinate <=> Fumarate + L-Arginine (R01086, EC 4.3.2.1). Catalysed by argininosuccinate lyase: argH (PI93_021675).

Compounds on the reference map, across all species
Ammonia; Pyruvate; L-Glutamate; 2-Oxoglutarate; Oxaloacetate; L-Alanine; Succinate; L-Aspartate; L-Glutamine; Fumarate; L-Asparagine; Citrate; Carbamoyl phosphate; Succinate semialdehyde; 4-Aminobutanoate; D-Glucosamine 6-phosphate; D-Aspartate; N-Carbamoyl-L-aspartate; 2-Oxoglutaramate; N-Acetyl-L-aspartate; 2-Oxosuccinamate; 5-Phosphoribosylamine; N-(L-Arginino)succinate; N6-(1,2-Dicarboxyethyl)-AMP; (S)-1-Pyrroline-5-carboxylate; N-Acetylaspartylglutamate; beta-Citryl-L-glutamate; N-Acetylaspartylglutamylglutamate

The pathway described above: Alanine, aspartate and glutamate metabolism - Pandoraea fibrosis
KEGG pathway pfib00250
Class: Metabolism > Amino acid metabolism

Related pathways
* Glycolysis / Gluconeogenesis; Citrate cycle (TCA cycle); Arginine biosynthesis; Purine metabolism; Pyrimidine metabolism; Glycine, serine and threonine metabolism; Monobactam biosynthesis; Lysine biosynthesis; Arginine and proline metabolism; Histidine metabolism; beta-Alanine metabolism; Cyanoamino acid metabolism; D-Amino acid metabolism; Glutathione metabolism; Amino sugar and nucleotide sugar metabolism; Pyruvate metabolism; Glyoxylate and dicarboxylate metabolism; Butanoate metabolism; C5-Branched dibasic acid metabolism; Nicotinate and nicotinamide metabolism; Pantothenate and CoA biosynthesis; Porphyrin metabolism; Nitrogen metabolism
